Organism: Homo sapiens

Predicted complexes listed under this subunit:
- [this subunit], TOMM34 [hu.MAP]
- [this subunit], MANF, HYPK [hu.MAP]

Subunit: RNMT